Organism: Streptococcus equi subsp. equi 4047. Proteins placed by automatic annotation (unreviewed entries).

Other members. Genes: SEQ_0962 (C0M885)

Pathway: dTDP-L-rhamnose biosynthesis (carbohydrate biosynthesis) in Streptococcus equi subsp. equi 4047.
